DTTP biosynthesis in Streptomyces lunaelactis

Class: Pyrimidine metabolism. Proteins placed by automatic annotation (unreviewed entries).

Member: thymidylate synthase (FAD) (EC 2.1.1.148). Genes: thyX (SLUN_29055, A0A2R4T965)
  dUMP + (6R)-5,10-methylene-5,6,7,8-tetrahydrofolate + NADPH + H(+) = dTMP + (6S)-5,6,7,8-tetrahydrofolate + NADP(+) [RHEA:29043]
